# Integrated stress response (ISR) signaling pathway - Mariprofundus aestuarium
KEGG pathway maes04156
Organism: Mariprofundus aestuarium (Prokaryotes > Bacteria > other Pseudomonadota > Mariprofundus)
Genes are placed on KEGG's reference pathway by orthology. The organism may not use every step.
Class: Cellular Processes > Cell growth and death

[Genes]
- Ga0123461_1815: molecular chaperone HtpG [K04079]
- Ga0123461_0713: tRNA-Met [K14230]
- Ga0123461_0718: tRNA-Met [K14230]
- Ga0123461_1552: tRNA-Met [K14230]
- Ga0123461_2347: tRNA-Met [K14230]
- Ga0123461_0822: molecular chaperone DnaK [K04043]
- Ga0123461_0665: chaperonin GroEL [K04077; EC 5.6.1.7]
